Path2Models BMID000000140306: D-Glutamine and D-glutamate metabolism
Organism: Paenibacillus terrae (strain HPL-003)
7 reactions and 11 genes.
The model assigns no subsystems; reactions are grouped by the KEGG pathway of their KEGG reaction, so a group may be only a fragment of its pathway. Arrows are two-way because the pipeline did not curate directions.

- H2O + L-glutamine zwitterion <=> NH4(+) + L-glutamate in the intracellular. L-Glutamine amidohydrolase (EC 1.4.1.13, 1.4.7.1, 3.5.1.2, 3.5.1.38, 4.3.3.6, 6.3.5.4, 6.3.5.5), encoded by HPL003_20815 or HPL003_15735 or HPL003_20055.
- H2O + NADP(+) + L-glutamate <=> H(+) + NH4(+) + 2-oxoglutarate + NADPH in the intracellular. L-Glutamate:NADP+ oxidoreductase (deaminating) (EC 1.4.1.13, 1.4.1.2, 1.4.1.3, 1.4.1.4), encoded by HPL003_26760 or HPL003_20305 or HPL003_21790.
- H2O + NAD(+) + L-glutamate <=> H(+) + NADH(2-) + NH4(+) + 2-oxoglutarate in the intracellular. L-glutamate:NAD+ oxidoreductase (deaminating) (EC 1.4.1.2, 1.4.1.3, 1.4.1.4), encoded by HPL003_26760 or HPL003_20305 or HPL003_21790.
- NH4(+) + D-glutamate <=> D-glutamine + H2O in the intracellular. D-Glutamine amidohydrolase (EC 3.5.1.2, 3.5.1.35, 3.5.1.38), encoded by HPL003_20815.
- L-glutamate <=> D-glutamate in the intracellular. glutamate racemase (EC 5.1.1.3), encoded by HPL003_01915 or HPL003_16815 or HPL003_19040.
- H(+) + ADP + phosphate + UDP-N-acetylmuramoyl-L-alanyl-D-glutamate(4-) <=> UDP-N-acetylmuramoyl-L-alaninate(3-) + ATP + D-glutamate in the intracellular. UDP-N-acetylmuramoyl-L-alanine:D-glutamate ligase(ADP-forming) (EC 6.3.2.9), encoded by HPL003_25195.
- H(+) + UDP-N-acetylmuramoyl-L-alaninate(3-) + ADP + phosphate <=> ATP + L-alanine zwitterion + UDP-N-acetyl-alpha-D-muramate in the intracellular. UDP-N-acetylmuramate:L-alanine ligase (ADP-forming) (EC 6.3.2.8), encoded by HPL003_00120.

Genes: HPL003_26760, HPL003_20305, HPL003_21790, HPL003_20815, HPL003_15735, HPL003_20055, HPL003_00120, HPL003_25195, HPL003_01915, HPL003_16815, HPL003_19040